Homologous recombination - Klebsiella planticola
KEGG pathway rpln03440
Organism: Klebsiella planticola (Prokaryotes > Bacteria > Enterobacteria > Klebsiella)
Projected from a reference pathway through KEGG orthologs, so not all of it need apply to this organism.
Class: Genetic Information Processing > Replication and repair

## Genes
  B1209_04155: single-stranded-DNA-specific exonuclease RecJ [K07462; EC 3.1.-.-]
  B1209_25310: ssDNA-binding protein [K03111]
  B1209_27230: single-stranded DNA-binding protein [K03111]
  B1209_00015: DNA replication and repair protein RecF [K03629]
  B1209_06120: DNA repair protein RecO [K03584]
  B1209_20880: recombination protein RecR [K06187]
  B1209_05440: DNA recombination/repair protein RecA [K03553]
  B1209_26730: DNA polymerase I [K02335; EC 2.7.7.7]
  B1209_09305: Holliday junction branch migration protein RuvA [K03550]
  B1209_09310: Holliday junction branch migration DNA helicase RuvB [K03551; EC 5.6.2.4]
  B1209_09300: crossover junction endodeoxyribonuclease RuvC [K01159; EC 3.1.21.10]
  B1209_00530: DNA helicase RecG [K03655; EC 5.6.2.4]
  B1209_04770: exodeoxyribonuclease V subunit beta [K03582; EC 3.1.11.5]
  B1209_04760: exonuclease V subunit gamma [K03583; EC 3.1.11.5]
  B1209_04775: exodeoxyribonuclease V subunit alpha [K03581; EC 3.1.11.5]
  B1209_22145: DNA polymerase III subunit alpha [K02337; EC 2.7.7.7]
  B1209_00010: DNA polymerase III subunit beta [K02338; EC 2.7.7.7]
  B1209_20890: DNA polymerase III subunit gamma/tau [K02343; EC 2.7.7.7]
  B1209_19400: DNA polymerase III subunit delta [K02340; EC 2.7.7.7]
  B1209_16760: DNA polymerase III subunit delta' [K02341; EC 2.7.7.7]
  B1209_21985: DNA polymerase III subunit epsilon [K02342; EC 2.7.7.7]
  B1209_09415: DNA polymerase III subunit theta [K02345; EC 2.7.7.7]
  B1209_27215: DNA polymerase III subunit theta [K02345; EC 2.7.7.7]
  B1209_24225: DNA polymerase III subunit chi [K02339; EC 2.7.7.7]
  B1209_23315: DNA polymerase III subunit psi [K02344; EC 2.7.7.7]
  B1209_26370: primosomal protein N' [K04066; EC 5.6.2.4]
  B1209_24545: primosomal replication protein N [K02686]
  B1209_20905: primosomal replication protein N'' [K04067]
  B1209_23395: primosomal protein DnaI [K02317]
